Heparan sulfate biosynthesis in Certhia familiaris

Class: Glycan metabolism. Proteins placed by automatic annotation (unreviewed entries).

Member: [heparan sulfate]-glucosamine N-sulfotransferase (EC 2.8.2.8). Genes: Ndst1 (CERFAM_R00455, A0A851SCR1)
  alpha-D-glucosaminyl-[heparan sulfate](n) + 3'-phosphoadenylyl sulfate = N-sulfo-alpha-D-glucosaminyl-[heparan sulfate](n) + adenosine 3',5'-bisphosphate + 2 H(+) [RHEA:21980]
Member: protein xylosyltransferase (EC 2.4.2.26). Genes: Xylt2 (CERFAM_R00231, A0A851RVK8), Xylt1 (CERFAM_R05806, A0A851SJX3)
  L-seryl-[protein] + UDP-alpha-D-xylose = 3-O-(beta-D-xylosyl)-L-seryl-[protein] + UDP + H(+) [RHEA:50192]
Other members. Genes: Ndst2 (CERFAM_R09676, A0A851RIT0), Ndst4 (CERFAM_R00448, A0A851RYZ4), Ndst3 (CERFAM_R03456, A0A851S4T9)
